A KEGG organism pathway
Organism: Variovorax paradoxus B4 (Prokaryotes > Bacteria > Betaproteobacteria > Variovorax)
The steps and any description are KEGG's general ones. This genome's genes are matched to them by orthology.

Reactions
1D-myo-Inositol 3-phosphate => myo-Inositol. 1D-myo-Inositol 3-phosphate + H2O <=> myo-Inositol + Orthophosphate (R01187, EC 3.1.3.25). Catalysed by myo-inositol-1(or 4)-monophosphatase: suhB (VAPA_1c36840).
1-Phosphatidyl-D-myo-inositol => Inositol 1-phosphate. 1-Phosphatidyl-D-myo-inositol + H2O <=> Inositol 1-phosphate + 1,2-Diacyl-sn-glycerol (R03332, EC 3.1.4.3). Catalysed by phospholipase C: VAPA_1c09440, VAPA_1c11210, VAPA_1c11220, VAPA_1c32160.
Inositol 1-phosphate => myo-Inositol. Inositol 1-phosphate + H2O <=> myo-Inositol + Orthophosphate (R01185, EC 3.1.3.25). Catalysed by myo-inositol-1(or 4)-monophosphatase: suhB.
3-Oxopropanoate => Acetyl-CoA. 3-Oxopropanoate + CoA + NAD+ <=> Acetyl-CoA + CO2 + NADH + H+ (R00705, EC 1.2.1.18, 1.2.1.27). Catalysed by malonate-semialdehyde dehydrogenase (acetylating) / methylmalonate-semialdehyde dehydrogenase: VAPA_1c33660, VAPA_1c33800.
3-Oxopropanoate => Acetyl-CoA. 3-Oxopropanoate + CoA + NADP+ <=> Acetyl-CoA + CO2 + NADPH + H+ (R00706, EC 1.2.1.18). Catalysed by malonate-semialdehyde dehydrogenase (acetylating) / methylmalonate-semialdehyde dehydrogenase: VAPA_1c33660, VAPA_1c33800.
Glycerone phosphate => D-Glyceraldehyde 3-phosphate. D-Glyceraldehyde 3-phosphate <=> Glycerone phosphate (R01015, EC 5.3.1.1). Catalysed by triosephosphate isomerase (TIM): tpiA (VAPA_1c36210).
myo-Inositol 4-phosphate => myo-Inositol. myo-Inositol 4-phosphate + H2O <=> myo-Inositol + Orthophosphate (R01186, EC 3.1.3.25). Catalysed by myo-inositol-1(or 4)-monophosphatase: suhB.

Name of this pathway: Inositol phosphate metabolism - Variovorax paradoxus B4
KEGG pathway vpd00562
Class: Metabolism > Carbohydrate metabolism
